Pyrimidine biosynthesis in Agathobaculum NTUH-O15-33

Genome GCF_033193315.1 (Clostridia); 7 of 10 orthologous groups present.

- PyrB, Asparta (COG0540; Hte carbamoyltransferase, catalytic subunit): RWV98_RS09835 (WP_280960602.1, 353 aa)
- AllB, Dihydroorotase (COG0044; EC 3.5.2.3): RWV98_RS12755 (WP_317861196.1, 469 aa), RWV98_RS18220 (WP_317862640.1, 422 aa)
  (S)-dihydroorotate + H2O = N-carbamoyl-L-aspartate + H(+)
- PyrD, Dihydroorotate dehydrogenase (COG0167; EC 1.3.5.2): RWV98_RS01215 (WP_317863234.1, 304 aa)
  (S)-dihydroorotate + a quinone = orotate + a quinol
- PyrE, Orotate phosphoribosyltransferase (COG0461; EC 2.4.2.10): RWV98_RS08750 (WP_280961439.1, 220 aa), RWV98_RS14085 (WP_280963548.1, 212 aa)
  orotidine 5'-phosphate + diphosphate = orotate + 5-phospho-alpha-D-ribose 1-diphosphate
- PyrF, Orotidine-5'-phosphate decarboxylase (COG0284; EC 4.1.1.23): RWV98_RS01190 (WP_280962717.1, 305 aa)
  orotidine 5'-phosphate + H(+) = UMP + CO2
- Adk, Adenylate kinase (COG0563; EC 2.7.4.3): RWV98_RS03355 (WP_317863758.1, 209 aa)
  AMP + ATP = 2 ADP
- PyrH, Uridylate kinase (COG0528; EC 2.7.4.22): RWV98_RS08585 (WP_280961480.1, 240 aa)
  UMP + ATP = UDP + ADP
Not found in this genome: PyrC (COG0418), Ndk (COG0105), PyrG (COG0504)
